1,4-dihydroxy-2-naphthoate biosynthesis in Staphylococcus saprophyticus subsp. saprophyticus ATCC 15305 = NCTC 7292

Class: Quinol/quinone metabolism. Proteins placed by automatic annotation (unreviewed entries).

Sub-pathway: 1,4-dihydroxy-2-naphthoate from chorismate
Step 3 of 7: 2-succinyl-6-hydroxy-2,4-cyclohexadiene-1-carboxylate synthase (EC 4.2.99.20). Genes: menH (SSP1747, Q49WG7)
  5-enolpyruvoyl-6-hydroxy-2-succinyl-cyclohex-3-ene-1-carboxylate = (1R,6R)-6-hydroxy-2-succinyl-cyclohexa-2,4-diene-1-carboxylate + pyruvate [RHEA:25597]
Step 5 of 7: o-succinylbenzoate--CoA ligase (EC 6.2.1.26). Genes: menE (SSP0970, Q49YM2)
  2-succinylbenzoate + ATP + CoA = 2-succinylbenzoyl-CoA + AMP + diphosphate [RHEA:17009]

Not placed at a step:
Other members. Genes: SSP0971 (Q49YM1)
